Pantothenate and CoA biosynthesis - Campylobacter geochelonis
KEGG pathway cgeo00770
Organism: Campylobacter geochelonis (Prokaryotes > Bacteria > Campylobacterota > Campylobacter)
Derived from the reference map by orthology, which does not show that the pathway is active here.
Class: Metabolism > Metabolism of cofactors and vitamins

[Pantothenate biosynthesis, valine/L-aspartate => pantothenate (module M00119, complete in this genome)]
(1) L-Valine <=> 3-Methyl-2-oxobutanoic acid. L-Valine + 2-Oxoglutarate <=> 3-Methyl-2-oxobutanoic acid + L-Glutamate (R01214, EC 2.6.1.42). Catalysed by branched-chain amino acid aminotransferase: ilvE (CGEO_0247).
(2) 3-Methyl-2-oxobutanoic acid => 2-Dehydropantoate. 5,10-Methylenetetrahydrofolate + 3-Methyl-2-oxobutanoic acid + H2O <=> Tetrahydrofolate + 2-Dehydropantoate (R01226, EC 2.1.2.11). Catalysed by 3-methyl-2-oxobutanoate hydroxymethyltransferase: panB (CGEO_1289).
(3) 2-Dehydropantoate <=> (R)-Pantoate. (R)-Pantoate + NADP+ <=> 2-Dehydropantoate + NADPH + H+ (R02472, EC 1.1.1.169). Catalysed by 2-dehydropantoate 2-reductase: panE (CGEO_1273).
(4) New starting compound: L-Aspartate => beta-Alanine. L-Aspartate <=> beta-Alanine + CO2 (R00489, EC 4.1.1.11). Catalysed by aspartate 1-decarboxylase: panD (CGEO_1915).
(5) (R)-Pantoate + beta-Alanine => Pantothenate. ATP + (R)-Pantoate + beta-Alanine <=> AMP + Diphosphate + Pantothenate (R02473, EC 6.3.2.1). Catalysed by pantoate--beta-alanine ligase: panC (CGEO_1615).

[Coenzyme A biosynthesis, pantothenate => CoA (module M00120, complete in this genome)]
(1) Pantothenate => D-4'-Phosphopantothenate. ATP + Pantothenate <=> ADP + D-4'-Phosphopantothenate (R03018, EC 2.7.1.33). Catalysed by type III pantothenate kinase: coaX (CGEO_1599).
(2) D-4'-Phosphopantothenate => (R)-4'-Phosphopantothenoyl-L-cysteine. CTP + D-4'-Phosphopantothenate + L-Cysteine <=> CMP + Diphosphate + (R)-4'-Phosphopantothenoyl-L-cysteine (R04231, EC 6.3.2.5). Catalysed by phosphopantothenoylcysteine decarboxylase / phosphopantothenate---cysteine ligase: dfp (CGEO_0861).
(3) (R)-4'-Phosphopantothenoyl-L-cysteine => Pantetheine 4'-phosphate. (R)-4'-Phosphopantothenoyl-L-cysteine <=> Pantetheine 4'-phosphate + CO2 (R03269, EC 4.1.1.36). Catalysed by phosphopantothenoylcysteine decarboxylase / phosphopantothenate---cysteine ligase: dfp.
(4) Pantetheine 4'-phosphate <=> Dephospho-CoA. ATP + Pantetheine 4'-phosphate <=> Diphosphate + Dephospho-CoA (R03035, EC 2.7.7.3). Catalysed by pantetheine-phosphate adenylyltransferase: coaD (CGEO_0989).
(5) Dephospho-CoA => CoA. ATP + Dephospho-CoA <=> ADP + CoA (R00130, EC 2.7.1.24). Catalysed by dephospho-CoA kinase: coaE (CGEO_0128).

[Further reactions]
  CoA + Apo-[acyl-carrier protein] => Acyl-carrier protein + Adenosine 3',5'-bisphosphate. CoA + Apo-[acyl-carrier protein] <=> Adenosine 3',5'-bisphosphate + Acyl-carrier protein (R01625, EC 2.7.8.7, 2.7.8.-). Catalysed by holo-[acyl-carrier protein] synthase: acpS (CGEO_0454); 4'-phosphopantetheinyl transferase: CGEO_1542.
  Pyruvate => (S)-2-Acetolactate. (S)-2-Acetolactate + CO2 <=> 2 Pyruvate (R00226, EC 2.2.1.6). Catalysed by acetolactate synthase I/II/III large subunit: ilvI (CGEO_0999); acetolactate synthase I/III small subunit: ilvH (CGEO_0998).
  (S)-2-Acetolactate => (R)-2,3-Dihydroxy-3-methylbutanoate. (R)-2,3-Dihydroxy-3-methylbutanoate + NADP+ <=> (S)-2-Acetolactate + NADPH + H+ (R04439, EC 1.1.1.86). Catalysed by ketol-acid reductoisomerase: ilvC (CGEO_0693).
  (R)-2,3-Dihydroxy-3-methylbutanoate => 3-Methyl-2-oxobutanoic acid. (R)-2,3-Dihydroxy-3-methylbutanoate <=> 3-Methyl-2-oxobutanoic acid + H2O (R04441, EC 4.2.1.9). Catalysed by dihydroxy-acid dehydratase: ilvD (CGEO_0045).
  Pantetheine => Pantetheine 4'-phosphate. ATP + Pantetheine <=> ADP + Pantetheine 4'-phosphate (R02971, EC 2.7.1.33). Catalysed by type III pantothenate kinase: coaX.
  N-((R)-Pantothenoyl)-L-cysteine => (R)-4'-Phosphopantothenoyl-L-cysteine. ATP + N-((R)-Pantothenoyl)-L-cysteine <=> ADP + (R)-4'-Phosphopantothenoyl-L-cysteine (R04391, EC 2.7.1.33). Catalysed by type III pantothenate kinase: coaX.

[Modules complete in this genome]
  Valine/isoleucine biosynthesis, pyruvate => valine / 2-oxobutanoate => isoleucine (M00019)
  Pantothenate biosynthesis, valine/L-aspartate => pantothenate (M00119)
  Coenzyme A biosynthesis, pantothenate => CoA (M00120)
